One subsystem of EMBL GEMs Sphingomonas hengshuiensis WHSC 8, a genome-scale metabolic model of Sphingomonas hengshuiensis WHSC 8: 4 reactions and 2 genes.
The model file names no subsystems; reactions are grouped by the subsystem or pathway that their identifiers have in BiGG, VMH, KEGG or MetaCyc, so a group may be only a fragment of its pathway.

- ATP + Deamino-NAD+ + L-Glutamine + H2O => AMP + L-Glutamate + H+ + NAD+ + Diphosphate in the cytosol. Nicotinate-mononucleotide adenylyltransferase (EC 6.3.5.1), encoded by WP_044331509.1.
- H2O + NMN => Phosphate + N Ribosylnicotinamide C11H15N2O5 in the cytosol. Nicotinamide ribonucleotide phosphohydrolase (EC 3.1.3.5), encoded by WP_044334560.1.
- H+ + Nicotinate + Alpha-D-Ribose 1-phosphate => Phosphate + Nicotinate D-ribonucleoside in the cytosol. Nucleotide phosphatase (EC 2.4.2.1), no gene assigned.
- ATP + Nicotinate D-ribonucleoside => ADP + H+ + Nicotinate D-ribonucleotide in the cytosol. Nicotinate D-ribonucleotide synthase (ATP) (EC 2.7.1.173), encoded by WP_044334560.1.

Genes: WP_044331509.1, WP_044334560.1

Subsystem: NAD Metabolism